Organism: Brassica oleracea
Source: MapMan bin assignment (PLAZA 5.0)

Genes assigned to this bin (7):
BolC1t01821H, BolC1t02550H, BolC3t15101H, BolC4t21869H, BolC4t28353H, BolC9t53790H, BolC9t55552H

MapMan bin: Cellular respiration > oxidative phosphorylation > cytochrome c reductase complex > component QCR10
Identifier: 2.4.3.9
Parent bin: Cellular respiration > oxidative phosphorylation > cytochrome c reductase complex
